Organism: Triticum timopheevii subsp. timopheevii

Inferred computationally, by protein orthology, from the curated rice pathway; names of forms and residue numbers follow that pathway's proteins.

Steps, following the curated links (steps without a link are placed after those that make their inputs):

(1) Conversion of L-Phe into phenylpyruvate utilizing 2-oxo-glutarate
L-Phe + 2OG → L-Glu + phenylpyruvate
Compartment: cytosol
Where:
  L-Phe = L-phenylalanine zwitterion
  2OG = 2-oxoglutarate(2-)
  L-Glu = L-glutamate(1-)
  phenylpyruvate = keto-phenylpyruvic acid

(2) Conversion of cytosolic phenylpyruvate into phenylacetaldehyde
phenylpyruvate → CO2 + Phenylacetaldehyde
Compartment: cytosol
Catalyst: PDC, phenylpyruvate decarboxylase activity (EC 4.1.1.43)
Where:
  PDC = any of Homologues of PDC2, Homologues of PDC3
  Homologues of PDC2 = any of Tritim_EIv0.3_0870290, Tritim_EIv0.3_0735400
  Homologues of PDC3 = any of Tritim_EIv0.3_0305750, Tritim_EIv0.3_0335320, Tritim_EIv0.3_0338100, Tritim_EIv0.3_0206120, Tritim_EIv0.3_0206150, Tritim_EIv0.3_0338190
Follows, from another pathway: aromatic amino acid transferase
Leads to: step 3

(3) Conversion of cytosolic phenylacetaldehyde into phenylethanol
Phenylacetaldehyde + NADH → NAD+ + 2-phenylethanol
Compartment: cytosol
Catalyst: Homologues of ADH, alcohol dehydrogenase (NAD+) activity (EC 1.1.1.1)
Where:
  Homologues of ADH = any of Tritim_EIv0.3_0082380, Tritim_EIv0.3_0843710, Tritim_EIv0.3_0843720, Tritim_EIv0.3_0082400, Tritim_EIv0.3_1133090, Tritim_EIv0.3_0705930, Tritim_EIv0.3_0705900, Tritim_EIv0.3_0959150, Tritim_EIv0.3_0167790, Tritim_EIv0.3_1080910

Genes (18): Tritim_EIv0.3_0082380, Tritim_EIv0.3_0082400, Tritim_EIv0.3_0167790, Tritim_EIv0.3_0206120, Tritim_EIv0.3_0206150, Tritim_EIv0.3_0305750, Tritim_EIv0.3_0335320, Tritim_EIv0.3_0338100, Tritim_EIv0.3_0338190, Tritim_EIv0.3_0705900, Tritim_EIv0.3_0705930, Tritim_EIv0.3_0735400, Tritim_EIv0.3_0843710, Tritim_EIv0.3_0843720, Tritim_EIv0.3_0870290, Tritim_EIv0.3_0959150, Tritim_EIv0.3_1080910, Tritim_EIv0.3_1133090

These steps make up the pathway: Phenylalanine degradation III
Plant Reactome R-TTI-1119267; GO: L-phenylalanine catabolic process (GO:0006559)

Parent pathway: Amino acid catabolism